TCA cycle in Methyloferula stellata AR4 AR4T
Subsystem of EMBL GEMs Methyloferula stellata AR4 AR4T, a genome-scale metabolic model of Methyloferula stellata AR4 AR4T. It holds 3 reactions and 5 genes.
The model file names no subsystems; reactions are grouped by the subsystem or pathway that their identifiers have in BiGG, VMH, KEGG or MetaCyc, so a group may be only a fragment of its pathway.

1. Pyruvate carboxylase (PC), EC 6.4.1.1
   ATP + Bicarbonate + Pyruvate → ADP + H+ + Oxaloacetate + Phosphate  (cytosol)
   Genes: WP_020173695.1

2. Pyruvate dehydrogenase (dihydrolipoamide dehydrogenase) reversible (PDHcr), EC 1.8.1.4
   NAD+ + Dihydrolipoamide → H+ + NADH + Lipoamide  (cytosol)
   Genes: WP_020175860.1 or WP_020176028.1 or WP_020177218.1

3. Oxoglutarate dehydrogenase (lipoamide) (AKGDa), EC 1.2.4.2
   2-Oxoglutarate + H+ + Lipoamide ⇌ CO2 + S Succinyldihydrolipoamide  (cytosol)
   Genes: WP_020177216.1